MapMan bin: Photosynthesis > calvin cycle > ribulose-1,5-bisphosphat carboxylase/oxygenase (RuBisCo) activity > RuBisCo assembly > assembly factor (RAF1)
Species: Carpinus fangiana
Database: MapMan bin assignment (PLAZA 5.0)
Identifier: 1.2.1.2.5
Parent bin: Photosynthesis > calvin cycle > ribulose-1,5-bisphosphat carboxylase/oxygenase (RuBisCo) activity > RuBisCo assembly

Genes assigned to this bin (1):
- Cfa006329
